One subsystem of EMBL GEMs Hydrogenophaga intermedia S1, a genome-scale metabolic model of Hydrogenophaga intermedia S1: 157 reactions and 26 genes.
The model file names no subsystems; reactions are grouped by the subsystem or pathway that their identifiers have in BiGG, VMH, KEGG or MetaCyc, so a group may be only a fragment of its pathway.

1. Acyl-(acyl carrier protein):phosphate acyltransferase (C12:0)
   Dodecanoyl-ACP (n-C12:0ACP) + H+ + Phosphate => Acyl carrier protein + Dodecanoly-phosphate (n-C12:0)  (cytosol)
   Genes: WP_009518788.1 and WP_009518793.1

2. Acyl-phosphate:glycerol-3-phosphate acyltransferase (C12:0)
   Dodecanoly-phosphate (n-C12:0) + Glycerol 3-phosphate => 1-dodecanoyl-sn-glycerol 3-phosphate + H+ + Phosphate  (cytosol)
   Genes: WP_009517989.1

3. 1-tetradecanoyl-sn-glycerol 3-phosphate O-acyltransferase (n-C12:0), EC 2.3.1.51
   1-dodecanoyl-sn-glycerol 3-phosphate + Dodecanoyl-ACP (n-C12:0ACP) => Acyl carrier protein + 1,2-didodecanoyl-sn-glycerol 3-phosphate  (cytosol)
   Genes: WP_009516616.1 or WP_009517760.1

4. CDP-diacylglycerol synthetase (n-C12:0), EC 2.7.7.41
   CTP + H+ + 1,2-didodecanoyl-sn-glycerol 3-phosphate => CDP-1,2-didodecanoylglycerol + Diphosphate  (cytosol)
   Genes: WP_009516548.1 or WP_009517555.1

5. Phosphatidylglycerol synthase (n-C12:0), EC 2.7.8.5
   CDP-1,2-didodecanoylglycerol + Glycerol 3-phosphate => CMP + H+ + Phosphatidylglycerophosphate (didodecanoyl, n-C12:0)  (cytosol)
   Genes: WP_009515227.1

6. Phosphatidylglycerol phosphate phosphatase (n-C14:0), EC 3.1.3.27
   H2O + Phosphatidylglycerophosphate (didodecanoyl, n-C12:0) => Phosphatidylglycerol (didodecanoyl, n-C12:0) + Phosphate  (cytosol)
   Genes: WP_009520535.1

7. Phosphatidylserine syntase (n-C12:0), EC 2.7.8.8
   CDP-1,2-didodecanoylglycerol + L-Serine => CMP + H+ + Phosphatidylserine (didodecanoyl, n-C12:0)  (cytosol)
   Genes: WP_009516306.1

8. Phosphatidylserine decarboxylase (n-C12:0), EC 4.1.1.65
   H+ + Phosphatidylserine (didodecanoyl, n-C12:0) => CO2 + Phosphatidylethanolamine (didodecanoyl, n-C12:0)  (cytosol)
   Genes: WP_009517058.1

9. Phosphatidate phosphatase (n-C12:0)
   H2O + 1,2-didodecanoyl-sn-glycerol 3-phosphate => 1,2-Diacyl-sn-glycerol (didodecanoyl, n-C12:0) + Phosphate  (cytosol)

10. Diacylglycerol kinase (n-C12:0)
   1,2-Diacyl-sn-glycerol (didodecanoyl, n-C12:0) + ATP => ADP + H+ + 1,2-didodecanoyl-sn-glycerol 3-phosphate  (cytosol)
   Genes: WP_009518998.1

11. Acyl-(acyl carrier protein):phosphate acyltransferase (C14:0)
   H+ + Myristoyl-ACP (n-C14:0ACP) + Phosphate => Acyl carrier protein + Tetradecanoyl-phosphate (n-C14:0)  (cytosol)
   Genes: WP_009518788.1 and WP_009518793.1

12. Acyl-phosphate:glycerol-3-phosphate acyltransferase (C14:0)
   Glycerol 3-phosphate + Tetradecanoyl-phosphate (n-C14:0) => 1-tetradecanoyl-sn-glycerol 3-phosphate + H+ + Phosphate  (cytosol)
   Genes: WP_009517989.1

13. 1-tetradecanoyl-sn-glycerol 3-phosphate O-acyltransferase (n-C14:0), EC 2.3.1.51
   1-tetradecanoyl-sn-glycerol 3-phosphate + Myristoyl-ACP (n-C14:0ACP) => Acyl carrier protein + 1,2-ditetradecanoyl-sn-glycerol 3-phosphate  (cytosol)
   Genes: WP_009516616.1 or WP_009517760.1

14. CDP-diacylglycerol synthetase (n-C14:0), EC 2.7.7.41
   CTP + H+ + 1,2-ditetradecanoyl-sn-glycerol 3-phosphate => CDP-1,2-ditetradecanoylglycerol + Diphosphate  (cytosol)
   Genes: WP_009516548.1 or WP_009517555.1

15. Phosphatidylglycerol synthase (n-C14:0)
   CDP-1,2-ditetradecanoylglycerol + Glycerol 3-phosphate => CMP + H+ + Phosphatidylglycerophosphate (ditetradecanoyl, n-C14:0)  (cytosol)
   Genes: WP_009515227.1

16. Phosphatidylglycerol phosphate phosphatase (n-C14:0)
   H2O + Phosphatidylglycerophosphate (ditetradecanoyl, n-C14:0) => Phosphatidylglycerol (ditetradecanoyl, n-C14:0) + Phosphate  (cytosol)
   Genes: WP_009520535.1

17. Phosphatidylserine syntase (n-C14:0)
   CDP-1,2-ditetradecanoylglycerol + L-Serine => CMP + H+ + Phosphatidylserine (ditetradecanoyl, n-C14:0)  (cytosol)

18. Phosphatidylserine decarboxylase (n-C14:0)
   H+ + Phosphatidylserine (ditetradecanoyl, n-C14:0) => CO2 + Phosphatidylethanolamine (ditetradecanoyl, n-C14:0)  (cytosol)
   Genes: WP_009517058.1

19. Phosphatidate phosphatase (n-C14:0)
   H2O + 1,2-ditetradecanoyl-sn-glycerol 3-phosphate => 1,2-Diacyl-sn-glycerol (ditetradecanoyl, n-C14:0) + Phosphate  (cytosol)

20. Diacylglycerol kinase (n-C14:0)
   1,2-Diacyl-sn-glycerol (ditetradecanoyl, n-C14:0) + ATP => ADP + H+ + 1,2-ditetradecanoyl-sn-glycerol 3-phosphate  (cytosol)
   Genes: WP_009518998.1

21. Acyl-(acyl carrier protein):phosphate acyltransferase (C14:1)
   H+ + Phosphate + Cis-tetradec-7-enoyl-[acyl-carrier protein] (n-C14:1) => Acyl carrier protein + Tetradecanoyl-phosphate (n-C14:1)  (cytosol)
   Genes: WP_009518788.1 and WP_009518793.1

22. Acyl-phosphate:glycerol-3-phosphate acyltransferase (C14:1)
   Glycerol 3-phosphate + Tetradecanoyl-phosphate (n-C14:1) => 1-tetradec-7-enoyl-sn-glycerol 3-phosphate + H+ + Phosphate  (cytosol)
   Genes: WP_009517989.1

23. 1-tetradec-7-enoyl-sn-glycerol 3-phosphate O-acyltransferase (n-C14:1), EC 2.3.1.51
   1-tetradec-7-enoyl-sn-glycerol 3-phosphate + Cis-tetradec-7-enoyl-[acyl-carrier protein] (n-C14:1) => Acyl carrier protein + 1,2-ditetradec-7-enoyl-sn-glycerol 3-phosphate  (cytosol)
   Genes: WP_009516616.1 or WP_009517760.1

24. CDP-diacylglycerol synthetase (n-C14:1), EC 2.7.7.41
   CTP + H+ + 1,2-ditetradec-7-enoyl-sn-glycerol 3-phosphate => CDP-1,2-ditetradec-7-enoylglycerol + Diphosphate  (cytosol)
   Genes: WP_009516548.1 or WP_009517555.1

25. Phosphatidylglycerol synthase (n-C14:1)
   CDP-1,2-ditetradec-7-enoylglycerol + Glycerol 3-phosphate => CMP + H+ + Phosphatidylglycerophosphate (ditetradec-7-enoyl, n-C14:1)  (cytosol)
   Genes: WP_009515227.1

26. Phosphatidylglycerol phosphate phosphatase (n-C14:1)
   H2O + Phosphatidylglycerophosphate (ditetradec-7-enoyl, n-C14:1) => Phosphatidylglycerol (ditetradec-7-enoyl, n-C14:1) + Phosphate  (cytosol)
   Genes: WP_009520535.1

27. Phosphatidylserine syntase (n-C14:1)
   CDP-1,2-ditetradec-7-enoylglycerol + L-Serine => CMP + H+ + Phosphatidylserine (ditetradec-7-enoyl, n-C14:1)  (cytosol)

28. Phosphatidylserine decarboxylase (n-C14:1)
   H+ + Phosphatidylserine (ditetradec-7-enoyl, n-C14:1) => CO2 + Phosphatidylethanolamine (ditetradec-7-enoyl, n-C14:1)  (cytosol)
   Genes: WP_009517058.1

29. Phosphatidate phosphatase (n-C14:1)
   H2O + 1,2-ditetradec-7-enoyl-sn-glycerol 3-phosphate => 1,2-Diacyl-sn-glycerol (ditetradec-7-enoyl, n-C14:1) + Phosphate  (cytosol)

30. Diacylglycerol kinase (n-C14:1)
   1,2-Diacyl-sn-glycerol (ditetradec-7-enoyl, n-C14:1) + ATP => ADP + H+ + 1,2-ditetradec-7-enoyl-sn-glycerol 3-phosphate  (cytosol)
   Genes: WP_009518998.1

31. Acyl-(acyl carrier protein):phosphate acyltransferase (C16:0)
   H+ + Palmitoyl-ACP (n-C16:0ACP) + Phosphate => Acyl carrier protein + Hexadecanoyl-phosphate (n-C16:0)  (cytosol)
   Genes: WP_009518788.1 and WP_009518793.1

32. Acyl-phosphate:glycerol-3-phosphate acyltransferase (C16:0)
   Glycerol 3-phosphate + Hexadecanoyl-phosphate (n-C16:0) => 1-hexadecanoyl-sn-glycerol 3-phosphate + H+ + Phosphate  (cytosol)
   Genes: WP_009517989.1

33. 1-hexadecanoyl-sn-glycerol 3-phosphate O-acyltransferase (n-C16:0), EC 2.3.1.51
   1-hexadecanoyl-sn-glycerol 3-phosphate + Palmitoyl-ACP (n-C16:0ACP) => Acyl carrier protein + 1,2-dihexadecanoyl-sn-glycerol 3-phosphate  (cytosol)
   Genes: WP_009516616.1 or WP_009517760.1 or WP_009518479.1 or WP_009520349.1

34. CDP-diacylglycerol synthetase (n-C16:0), EC 2.7.7.41
   CTP + H+ + 1,2-dihexadecanoyl-sn-glycerol 3-phosphate => CDP-1,2-dihexadecanoylglycerol + Diphosphate  (cytosol)
   Genes: WP_009516548.1 or WP_009517555.1

35. Phosphatidylglycerol synthase (n-C16:0), EC 2.7.8.5
   CDP-1,2-dihexadecanoylglycerol + Glycerol 3-phosphate => CMP + H+ + Phosphatidylglycerophosphate (dihexadecanoyl, n-C16:0)  (cytosol)
   Genes: WP_009515227.1

36. Phosphatidylglycerol phosphate phosphatase (n-C16:0), EC 3.1.3.27
   H2O + Phosphatidylglycerophosphate (dihexadecanoyl, n-C16:0) => Phosphatidylglycerol (dihexadecanoyl, n-C16:0) + Phosphate  (cytosol)
   Genes: WP_009520535.1

37. Phosphatidylserine syntase (n-C16:0), EC 2.7.8.8
   CDP-1,2-dihexadecanoylglycerol + L-Serine => CMP + H+ + Phosphatidylserine (dihexadecanoyl, n-C16:0)  (cytosol)
   Genes: WP_009516306.1

38. Phosphatidylserine decarboxylase (n-C16:0), EC 4.1.1.65
   H+ + Phosphatidylserine (dihexadecanoyl, n-C16:0) => CO2 + Phosphatidylethanolamine (dihexadecanoyl, n-C16:0)  (cytosol)
   Genes: WP_009517058.1

39. Phosphatidate phosphatase (n-C16:0), EC 3.1.3.4
   H2O + 1,2-dihexadecanoyl-sn-glycerol 3-phosphate => 1,2-Diacyl-sn-glycerol (dihexadecanoyl, n-C16:0) + Phosphate  (cytosol)

40. Diacylglycerol kinase (n-C16:0), EC 2.7.1.107
   1,2-Diacyl-sn-glycerol (dihexadecanoyl, n-C16:0) + ATP => ADP + H+ + 1,2-dihexadecanoyl-sn-glycerol 3-phosphate  (cytosol)
   Genes: WP_009518998.1

41. Acyl-(acyl carrier protein):phosphate acyltransferase (C16:1)
   H+ + Cis-hexadec-9-enoyl-[acyl-carrier protein] (n-C16:1) + Phosphate => Acyl carrier protein + Hexadecanoyl-phosphate (n-C16:1)  (cytosol)
   Genes: WP_009518788.1 and WP_009518793.1

42. Acyl-phosphate:glycerol-3-phosphate acyltransferase (C16:1)
   Glycerol 3-phosphate + Hexadecanoyl-phosphate (n-C16:1) => 1-hexadec-9-enoyl-sn-glycerol 3-phosphate + H+ + Phosphate  (cytosol)
   Genes: WP_009517989.1

43. 1-hexadec-7-enoyl-sn-glycerol 3-phosphate O-acyltransferase (n-C16:1), EC 2.3.1.51
   1-hexadec-9-enoyl-sn-glycerol 3-phosphate + Cis-hexadec-9-enoyl-[acyl-carrier protein] (n-C16:1) => Acyl carrier protein + 1,2-dihexadec-9-enoyl-sn-glycerol 3-phosphate  (cytosol)
   Genes: WP_009516616.1 or WP_009517760.1 or WP_009520349.1

44. CDP-diacylglycerol synthetase (n-C16:1), EC 2.7.7.41
   CTP + H+ + 1,2-dihexadec-9-enoyl-sn-glycerol 3-phosphate => CDP-1,2-dihexadec-9-enoylglycerol + Diphosphate  (cytosol)
   Genes: WP_009516548.1 or WP_009517555.1

45. Phosphatidylglycerol synthase (n-C16:1), EC 2.7.8.5
   CDP-1,2-dihexadec-9-enoylglycerol + Glycerol 3-phosphate => CMP + H+ + Phosphatidylglycerophosphate (dihexadec-9-enoyl, n-C16:1)  (cytosol)
   Genes: WP_009515227.1

46. Phosphatidylglycerol phosphate phosphatase (n-C16:1), EC 3.1.3.27
   H2O + Phosphatidylglycerophosphate (dihexadec-9-enoyl, n-C16:1) => Phosphatidylglycerol (dihexadec-9-enoyl, n-C16:1) + Phosphate  (cytosol)
   Genes: WP_009520535.1

47. Phosphatidylserine syntase (n-C16:1), EC 2.7.8.8
   CDP-1,2-dihexadec-9-enoylglycerol + L-Serine => CMP + H+ + Phosphatidylserine (dihexadec-9-enoyl, n-C16:1)  (cytosol)
   Genes: WP_009516306.1

48. Phosphatidylserine decarboxylase (n-C16:1), EC 4.1.1.65
   H+ + Phosphatidylserine (dihexadec-9-enoyl, n-C16:1) => CO2 + Phosphatidylethanolamine (dihexadec-9enoyl, n-C16:1)  (cytosol)
   Genes: WP_009517058.1

49. Acyl-(acyl carrier protein):phosphate acyltransferase (C18:0)
   H+ + Octadecanoyl-ACP (n-C18:0ACP) + Phosphate => Acyl carrier protein + Octadecanoyl-phosphate (n-C18:0)  (cytosol)
   Genes: WP_009518788.1 and WP_009518793.1

50. Acyl-phosphate:glycerol-3-phosphate acyltransferase (C18:0)
   Glycerol 3-phosphate + Octadecanoyl-phosphate (n-C18:0) => 1-octadecanoyl-sn-glycerol 3-phosphate + H+ + Phosphate  (cytosol)
   Genes: WP_009517989.1

51. 1-octadecanoyl-sn-glycerol 3-phosphate O-acyltransferase (n-C18:0), EC 2.3.1.51
   1-octadecanoyl-sn-glycerol 3-phosphate + Octadecanoyl-ACP (n-C18:0ACP) => Acyl carrier protein + 1,2-dioctadecanoyl-sn-glycerol 3-phosphate  (cytosol)
   Genes: WP_009516616.1 or WP_009517760.1 or WP_009520349.1

52. CDP-diacylglycerol synthetase (n-C18:0), EC 2.7.7.41
   CTP + H+ + 1,2-dioctadecanoyl-sn-glycerol 3-phosphate => CDP-1,2-dioctadecanoylglycerol + Diphosphate  (cytosol)
   Genes: WP_009516548.1 or WP_009517555.1

53. Phosphatidylglycerol synthase (n-C18:0), EC 2.7.8.5
   CDP-1,2-dioctadecanoylglycerol + Glycerol 3-phosphate => CMP + H+ + Phosphatidylglycerophosphate (dioctadecanoyl, n-C18:0)  (cytosol)
   Genes: WP_009515227.1

54. Phosphatidylglycerol phosphate phosphatase (n-C18:0), EC 3.1.3.27
   H2O + Phosphatidylglycerophosphate (dioctadecanoyl, n-C18:0) => Phosphatidylglycerol (dioctadecanoyl, n-C18:0) + Phosphate  (cytosol)
   Genes: WP_009520535.1

55. Phosphatidylserine syntase (n-C18:0), EC 2.7.8.8
   CDP-1,2-dioctadecanoylglycerol + L-Serine => CMP + H+ + Phosphatidylserine (dioctadecanoyl, n-C18:0)  (cytosol)
   Genes: WP_009516306.1

56. Phosphatidylserine decarboxylase (n-C18:0), EC 4.1.1.65
   H+ + Phosphatidylserine (dioctadecanoyl, n-C18:0) => CO2 + Phosphatidylethanolamine (dioctadecanoyl, n-C18:0)  (cytosol)
   Genes: WP_009517058.1

57. Phosphatidate phosphatase (n-C18:0)
   H2O + 1,2-dioctadecanoyl-sn-glycerol 3-phosphate => 1,2-Diacyl-sn-glycerol (dioctadecanoyl, n-C18:0) + Phosphate  (cytosol)

58. Diacylglycerol kinase (n-C18:0)
   1,2-Diacyl-sn-glycerol (dioctadecanoyl, n-C18:0) + ATP => ADP + H+ + 1,2-dioctadecanoyl-sn-glycerol 3-phosphate  (cytosol)
   Genes: WP_009518998.1

59. Acyl-(acyl carrier protein):phosphate acyltransferase (C18:1)
   H+ + Cis-octadec-11-enoyl-[acyl-carrier protein] (n-C18:1) + Phosphate => Acyl carrier protein + Octadecanoyl-phosphate (n-C18:1)  (cytosol)
   Genes: WP_009518788.1 and WP_009518793.1

60. Acyl-phosphate:glycerol-3-phosphate acyltransferase (C18:1)
   Glycerol 3-phosphate + Octadecanoyl-phosphate (n-C18:1) => 1-octadec-11-enoyl-sn-glycerol 3-phosphate + H+ + Phosphate  (cytosol)
   Genes: WP_009517989.1

61. 1-octadec-7-enoyl-sn-glycerol 3-phosphate O-acyltransferase (n-C18:1), EC 2.3.1.51
   1-octadec-11-enoyl-sn-glycerol 3-phosphate + Cis-octadec-11-enoyl-[acyl-carrier protein] (n-C18:1) => Acyl carrier protein + 1,2-dioctadec-11-enoyl-sn-glycerol 3-phosphate  (cytosol)
   Genes: WP_009516616.1 or WP_009517760.1 or WP_009520349.1

62. CDP-diacylglycerol synthetase (n-C18:1), EC 2.7.7.41
   CTP + H+ + 1,2-dioctadec-11-enoyl-sn-glycerol 3-phosphate => CDP-1,2-dioctadec-11-enoylglycerol + Diphosphate  (cytosol)
   Genes: WP_009516548.1 or WP_009517555.1

63. Phosphatidylglycerol synthase (n-C18:1), EC 2.7.8.5
   CDP-1,2-dioctadec-11-enoylglycerol + Glycerol 3-phosphate => CMP + H+ + Phosphatidylglycerophosphate (dioctadec-11-enoyl, n-C18:1)  (cytosol)
   Genes: WP_009515227.1

64. Phosphatidylglycerol phosphate phosphatase (n-C18:1), EC 3.1.3.27
   H2O + Phosphatidylglycerophosphate (dioctadec-11-enoyl, n-C18:1) => Phosphatidylglycerol (dioctadec-11-enoyl, n-C18:1) + Phosphate  (cytosol)
   Genes: WP_009520535.1

65. Phosphatidylserine syntase (n-C18:1), EC 2.7.8.8
   CDP-1,2-dioctadec-11-enoylglycerol + L-Serine => CMP + H+ + Phosphatidylserine (dioctadec-11-enoyl, n-C18:1)  (cytosol)
   Genes: WP_009516306.1

66. Phosphatidylserine decarboxylase (n-C18:1), EC 4.1.1.65
   H+ + Phosphatidylserine (dioctadec-11-enoyl, n-C18:1) => CO2 + Phosphatidylethanolamine (dioctadec-11-enoyl, n-C18:1)  (cytosol)
   Genes: WP_009517058.1

67. Diacylglycerol kinase (n-C16:1)
   1,2-Diacyl-sn-glycerol (dihexadec-9-enoyl, n-C16:1) + ATP => ADP + H+ + 1,2-dihexadec-9-enoyl-sn-glycerol 3-phosphate  (cytosol)
   Genes: WP_009518998.1

68. Diacylglycerol kinase (n-C18:1)
   1,2-Diacyl-sn-glycerol (dioctadec-11-enoyl, n-C18:1) + ATP => ADP + H+ + 1,2-dioctadec-11-enoyl-sn-glycerol 3-phosphate  (cytosol)
   Genes: WP_009518998.1

69. Glycerophosphodiester phosphodiesterase (Glycerophosphocholine), EC 3.1.4.46
   Sn-Glycero-3-phosphocholine + H2O => Choline + Glycerol 3-phosphate + H+  (cytosol)
   Genes: WP_009516522.1 or WP_069903120.1

70. Glycerol-3-phosphate dehydrogenase (NAD), EC 1.1.1.94
   Glycerol 3-phosphate + NAD+ <=> Dihydroxyacetone phosphate + H+ + NADH  (cytosol)
   Genes: WP_009517143.1 or WP_009520610.1

71. Glycerol-3-phosphate dehydrogenase (NADP), EC 1.1.1.94
   Dihydroxyacetone phosphate + H+ + NADPH => Glycerol 3-phosphate + NADP+  (cytosol)
   Genes: WP_009520610.1

72. Glycerophosphodiester phosphodiesterase (Glycerophosphoserine), EC 3.1.4.46
   Glycerophosphoserine + H2O => Glycerol 3-phosphate + H+ + L-Serine  (cytosol)
   Genes: WP_009516522.1 or WP_069903120.1

73. Glycerophosphodiester phosphodiesterase (Glycerophosphoinositol), EC 3.1.4.44
   Sn-Glycero-3-phospho-1-inositol + H2O => Glycerol 3-phosphate + H+ + Myo-Inositol  (cytosol)
   Genes: WP_009516522.1 or WP_069903120.1

74. Glycerophosphodiester phosphodiesterase (Glycerophosphoinositol), EC 3.1.4.44
   Sn-Glycero-3-phospho-1-inositol + H2O => Glycerol 3-phosphate + H+ + Myo-Inositol  (periplasm)

75. Lysophospholipase L2 (2-acylglycerophosphotidate, n-C12:0), EC 3.1.1.5
   2-dodecanoyl-sn-glycerol 3-phosphate + H2O => Dodecanoate (n-C12:0) + Glycerol 3-phosphate + 2 H+  (cytosol)
   Genes: WP_009518160.1

76. 2-acyl-glycerophospho-ethanolamine acyltransferase (n-C12:0)
   2-Acyl-sn-glycero-3-phosphoethanolamine (n-C12:0) + ATP + Dodecanoate (n-C12:0) => AMP + Phosphatidylethanolamine (didodecanoyl, n-C12:0) + Diphosphate  (cytosol)
   Genes: WP_009517959.1 or WP_009519851.1

77. 2-acyl-glycerophospho-glycerol acyltransferase (n-C12:0)
   2-Acyl-sn-glycero-3-phosphoglycerol (n-C12:0) + ATP + Dodecanoate (n-C12:0) => AMP + Phosphatidylglycerol (didodecanoyl, n-C12:0) + Diphosphate  (cytosol)
   Genes: WP_009517959.1 or WP_009519851.1

78. Lysophospholipase L2 (2-acylglycerophosphotidate, n-C14:0), EC 3.1.1.5
   2-tetradecanoyl-sn-glycerol 3-phosphate + H2O => Glycerol 3-phosphate + 2 H+ + Tetradecanoate (n-C14:0)  (cytosol)
   Genes: WP_009518160.1

79. 2-acyl-glycerophospho-ethanolamine acyltransferase (n-C14:0)
   2-Acyl-sn-glycero-3-phosphoethanolamine (n-C14:0) + ATP + Tetradecanoate (n-C14:0) => AMP + Phosphatidylethanolamine (ditetradecanoyl, n-C14:0) + Diphosphate  (cytosol)
   Genes: WP_009517959.1 or WP_009519851.1

80. 2-acyl-glycerophospho-glycerol acyltransferase (n-C14:0)
   2-Acyl-sn-glycero-3-phosphoglycerol (n-C14:0) + ATP + Tetradecanoate (n-C14:0) => AMP + Phosphatidylglycerol (ditetradecanoyl, n-C14:0) + Diphosphate  (cytosol)
   Genes: WP_009517959.1 or WP_009519851.1

81. Lysophospholipase L2 (2-acylglycerophosphotidate, n-C14:1), EC 3.1.1.5
   2-tetradec-7-enoyl-sn-glycerol 3-phosphate + H2O => Glycerol 3-phosphate + 2 H+ + Tetradecenoate (n-C14:1)  (cytosol)
   Genes: WP_009518160.1

82. 2-acyl-glycerophospho-ethanolamine acyltransferase (n-C14:1)
   2-Acyl-sn-glycero-3-phosphoethanolamine (n-C14:1) + ATP + Tetradecenoate (n-C14:1) => AMP + Phosphatidylethanolamine (ditetradec-7-enoyl, n-C14:1) + Diphosphate  (cytosol)
   Genes: WP_009517959.1 or WP_009519851.1

83. 2-acyl-glycerophospho-glycerol acyltransferase (n-C14:1)
   2-Acyl-sn-glycero-3-phosphoglycerol (n-C14:1) + ATP + Tetradecenoate (n-C14:1) => AMP + Phosphatidylglycerol (ditetradec-7-enoyl, n-C14:1) + Diphosphate  (cytosol)
   Genes: WP_009517959.1 or WP_009519851.1

84. Lysophospholipase L2 (2-acylglycerophosphotidate, n-C16:0), EC 3.1.1.5
   2-hexadecanoyl-sn-glycerol 3-phosphate + H2O => Glycerol 3-phosphate + 2 H+ + Hexadecanoate (n-C16:0)  (cytosol)
   Genes: WP_009518160.1

85. 2-acyl-glycerophospho-ethanolamine acyltransferase (n-C16:0), EC 2.3.1.40
   2-Acyl-sn-glycero-3-phosphoethanolamine (n-C16:0) + ATP + Hexadecanoate (n-C16:0) => AMP + Phosphatidylethanolamine (dihexadecanoyl, n-C16:0) + Diphosphate  (cytosol)
   Genes: WP_009517959.1 or WP_009519851.1

86. 2-acyl-glycerophospho-glycerol acyltransferase (n-C16:0)
   2-Acyl-sn-glycero-3-phosphoglycerol (n-C16:0) + ATP + Hexadecanoate (n-C16:0) => AMP + Phosphatidylglycerol (dihexadecanoyl, n-C16:0) + Diphosphate  (cytosol)
   Genes: WP_009517959.1 or WP_009519851.1

87. Lysophospholipase L2 (2-acylglycerophosphotidate, n-C16:1)
   2-hexadec-9-enoyl-sn-glycerol 3-phosphate + H2O => Glycerol 3-phosphate + 2 H+ + Hexadecenoate (n-C16:1)  (cytosol)
   Genes: WP_009518160.1

88. 2-acyl-glycerophospho-ethanolamine acyltransferase (n-C16:1)
   2-Acyl-sn-glycero-3-phosphoethanolamine (n-C16:1) + ATP + Hexadecenoate (n-C16:1) => AMP + Phosphatidylethanolamine (dihexadec-9enoyl, n-C16:1) + Diphosphate  (cytosol)
   Genes: WP_009517959.1 or WP_009519851.1

89. 2-acyl-glycerophospho-glycerol acyltransferase (n-C16:1)
   2-Acyl-sn-glycero-3-phosphoglycerol (n-C16:1) + ATP + Hexadecenoate (n-C16:1) => AMP + Phosphatidylglycerol (dihexadec-9-enoyl, n-C16:1) + Diphosphate  (cytosol)
   Genes: WP_009517959.1 or WP_009519851.1

90. Lysophospholipase L2 (2-acylglycerophosphotidate, n-C18:0), EC 3.1.1.5
   2-octadecanoyl-sn-glycerol 3-phosphate + H2O => Glycerol 3-phosphate + 2 H+ + Octadecanoate (n-C18:0)  (cytosol)
   Genes: WP_009518160.1

91. 2-acyl-glycerophospho-ethanolamine acyltransferase (n-C18:0), EC 2.3.1.40
   2-Acyl-sn-glycero-3-phosphoethanolamine (n-C18:0) + ATP + Octadecanoate (n-C18:0) => AMP + Phosphatidylethanolamine (dioctadecanoyl, n-C18:0) + Diphosphate  (cytosol)
   Genes: WP_009517959.1 or WP_009519851.1

92. 2-acyl-glycerophospho-glycerol acyltransferase (n-C18:0)
   2-Acyl-sn-glycero-3-phosphoglycerol (n-C18:0) + ATP + Octadecanoate (n-C18:0) => AMP + Phosphatidylglycerol (dioctadecanoyl, n-C18:0) + Diphosphate  (cytosol)
   Genes: WP_009517959.1 or WP_009519851.1

93. Lysophospholipase L2 (2-acylglycerophosphotidate, n-C18:1)
   2-octadec-11-enoyl-sn-glycerol 3-phosphate + H2O => Glycerol 3-phosphate + 2 H+ + Octadecenoate (n-C18:1)  (cytosol)
   Genes: WP_009518160.1

94. 2-acyl-glycerophospho-ethanolamine acyltransferase (n-C18:1)
   2-Acyl-sn-glycero-3-phosphoethanolamine (n-C18:1) + ATP + Octadecenoate (n-C18:1) => AMP + Phosphatidylethanolamine (dioctadec-11-enoyl, n-C18:1) + Diphosphate  (cytosol)
   Genes: WP_009517959.1 or WP_009519851.1

95. 2-acyl-glycerophospho-glycerol acyltransferase (n-C18:1)
   2-Acyl-sn-glycero-3-phosphoglycerol (n-C18:1) + ATP + Octadecenoate (n-C18:1) => AMP + Phosphatidylglycerol (dioctadec-11-enoyl, n-C18:1) + Diphosphate  (cytosol)
   Genes: WP_009517959.1 or WP_009519851.1

96. Lysophospholipase L2 (2-acylglycerophosphoethanolamine, n-C12:0)
   2-Acyl-sn-glycero-3-phosphoethanolamine (n-C12:0) + H2O => Dodecanoate (n-C12:0) + Sn-Glycero-3-phosphoethanolamine + H+  (cytosol)
   Genes: WP_009518160.1

97. Glycerophosphodiester phosphodiesterase (Glycerophosphoethanolamine), EC 3.1.4.46
   Sn-Glycero-3-phosphoethanolamine + H2O => Ethanolamine + Glycerol 3-phosphate + H+  (cytosol)
   Genes: WP_009516522.1 or WP_069903120.1

98. Lysophospholipase L2 (2-acylglycerophosphoethanolamine, n-C14:0)
   2-Acyl-sn-glycero-3-phosphoethanolamine (n-C14:0) + H2O => Sn-Glycero-3-phosphoethanolamine + H+ + Tetradecanoate (n-C14:0)  (cytosol)
   Genes: WP_009518160.1

99. Lysophospholipase L2 (2-acylglycerophosphoethanolamine, n-C14:1)
   2-Acyl-sn-glycero-3-phosphoethanolamine (n-C14:1) + H2O => Sn-Glycero-3-phosphoethanolamine + H+ + Tetradecenoate (n-C14:1)  (cytosol)
   Genes: WP_009518160.1

100. Lysophospholipase L2 (2-acylglycerophosphoethanolamine, n-C16:0), EC 3.1.1.5
   2-Acyl-sn-glycero-3-phosphoethanolamine (n-C16:0) + H2O => Sn-Glycero-3-phosphoethanolamine + H+ + Hexadecanoate (n-C16:0)  (cytosol)
   Genes: WP_009516363.1 or WP_009518160.1

101. Lysophospholipase L2 (2-acylglycerophosphoethanolamine, n-C16:1)
   2-Acyl-sn-glycero-3-phosphoethanolamine (n-C16:1) + H2O => Sn-Glycero-3-phosphoethanolamine + H+ + Hexadecenoate (n-C16:1)  (cytosol)
   Genes: WP_009518160.1

102. Lysophospholipase L2 (2-acylglycerophosphoethanolamine, n-C18:0), EC 3.1.1.5
   2-Acyl-sn-glycero-3-phosphoethanolamine (n-C18:0) + H2O => Sn-Glycero-3-phosphoethanolamine + H+ + Octadecanoate (n-C18:0)  (cytosol)
   Genes: WP_009516363.1 or WP_009518160.1

103. Lysophospholipase L2 (2-acylglycerophosphoethanolamine, n-C18:1)
   2-Acyl-sn-glycero-3-phosphoethanolamine (n-C18:1) + H2O => Sn-Glycero-3-phosphoethanolamine + H+ + Octadecenoate (n-C18:1)  (cytosol)
   Genes: WP_009518160.1

104. Lysophospholipase L2 (2-acylglycerophosphoglycerol, n-C12:0)
   2-Acyl-sn-glycero-3-phosphoglycerol (n-C12:0) + H2O => Dodecanoate (n-C12:0) + Glycerophosphoglycerol + H+  (cytosol)
   Genes: WP_009518160.1

105. Glycerophosphodiester phosphodiesterase (Glycerophosphoglycerol), EC 3.1.4.46
   Glycerophosphoglycerol + H2O => Glycerol + Glycerol 3-phosphate + H+  (cytosol)
   Genes: WP_009516522.1 or WP_069903120.1

106. Lysophospholipase L2 (2-acylglycerophosphoglycerol, n-C14:0)
   2-Acyl-sn-glycero-3-phosphoglycerol (n-C14:0) + H2O => Glycerophosphoglycerol + H+ + Tetradecanoate (n-C14:0)  (cytosol)
   Genes: WP_009518160.1

107. Lysophospholipase L2 (2-acylglycerophosphoglycerol, n-C14:1)
   2-Acyl-sn-glycero-3-phosphoglycerol (n-C14:1) + H2O => Glycerophosphoglycerol + H+ + Tetradecenoate (n-C14:1)  (cytosol)
   Genes: WP_009518160.1

108. Lysophospholipase L2 (2-acylglycerophosphoglycerol, n-C16:0)
   2-Acyl-sn-glycero-3-phosphoglycerol (n-C16:0) + H2O => Glycerophosphoglycerol + H+ + Hexadecanoate (n-C16:0)  (cytosol)
   Genes: WP_009518160.1

109. Lysophospholipase L2 (2-acylglycerophosphoglycerol, n-C16:1)
   2-Acyl-sn-glycero-3-phosphoglycerol (n-C16:1) + H2O => Glycerophosphoglycerol + H+ + Hexadecenoate (n-C16:1)  (cytosol)
   Genes: WP_009518160.1

110. Lysophospholipase L2 (2-acylglycerophosphoglycerol, n-C18:0)
   2-Acyl-sn-glycero-3-phosphoglycerol (n-C18:0) + H2O => Glycerophosphoglycerol + H+ + Octadecanoate (n-C18:0)  (cytosol)
   Genes: WP_009518160.1

111. Lysophospholipase L2 (2-acylglycerophosphoglycerol, n-C18:1)
   2-Acyl-sn-glycero-3-phosphoglycerol (n-C18:1) + H2O => Glycerophosphoglycerol + H+ + Octadecenoate (n-C18:1)  (cytosol)
   Genes: WP_009518160.1

112. Phosphatidylglycerol phosphate phosphatase (periplasm, n-C14:0), EC 3.1.3.27
   H2O + Phosphatidylglycerophosphate (didodecanoyl, n-C12:0) => Phosphatidylglycerol (didodecanoyl, n-C12:0) + Phosphate  (periplasm)
   Genes: WP_009520535.1

113. Cardiolipin synthase (periplasmic, n-C12:0)
   2 Phosphatidylglycerol (didodecanoyl, n-C12:0) <=> Cardiolipin (tetradodecanoyl, n-C12:0) + Glycerol  (periplasm)
   Genes: WP_009518377.1 or WP_009518987.1 or WP_050980576.1

114. Cardiolipin hydrolase (periplasm, n-C12:0)
   Cardiolipin (tetradodecanoyl, n-C12:0) + H2O => H+ + 1,2-didodecanoyl-sn-glycerol 3-phosphate + Phosphatidylglycerol (didodecanoyl, n-C12:0)  (periplasm)

115. Phospholipase A1 (phosphatidate, n-C12:0) (periplasm), EC 3.1.1.32
   H2O + 1,2-didodecanoyl-sn-glycerol 3-phosphate => 2-dodecanoyl-sn-glycerol 3-phosphate + Dodecanoate (n-C12:0)  (periplasm)

116. Phospholipase A1 (phosphatidylglycerol, n-C12:0) (periplasm)
   H2O + Phosphatidylglycerol (didodecanoyl, n-C12:0) => 2-Acyl-sn-glycero-3-phosphoglycerol (n-C12:0) + Dodecanoate (n-C12:0) + H+  (periplasm)

117. Phospholipase A2 (phosphatidylglycerol, n-C12:0) (periplasm)
   H2O + Phosphatidylglycerol (didodecanoyl, n-C12:0) => 1-Acyl-sn-glycero-3-phosphoglycerol (n-C12:0) + Dodecanoate (n-C12:0) + H+  (periplasm)

118. Lysophospholipase L1 (2-acylglycerophosphoglycerol, n-C12:0) (periplasm)
   1-Acyl-sn-glycero-3-phosphoglycerol (n-C12:0) + H2O => Dodecanoate (n-C12:0) + Glycerophosphoglycerol + H+  (periplasm)
   Genes: WP_009517637.1

119. Cardiolipin synthase (periplasmic, n-C14:0)
   2 Phosphatidylglycerol (ditetradecanoyl, n-C14:0) <=> Cardiolipin (tetratetradecanoyl, n-C14:0) + Glycerol  (periplasm)
   Genes: WP_009518377.1 or WP_009518987.1 or WP_050980576.1

120. Cardiolipin hydrolase (periplasm, n-C14:0)
   Cardiolipin (tetratetradecanoyl, n-C14:0) + H2O => H+ + 1,2-ditetradecanoyl-sn-glycerol 3-phosphate + Phosphatidylglycerol (ditetradecanoyl, n-C14:0)  (periplasm)

121. Phospholipase A1 (phosphatidate, n-C14:0) (periplasm), EC 3.1.1.32
   H2O + 1,2-ditetradecanoyl-sn-glycerol 3-phosphate => 2-tetradecanoyl-sn-glycerol 3-phosphate + Tetradecanoate (n-C14:0)  (periplasm)

122. Phospholipase A1 (phosphatidylglycerol, n-C14:0) (periplasm)
   H2O + Phosphatidylglycerol (ditetradecanoyl, n-C14:0) => 2-Acyl-sn-glycero-3-phosphoglycerol (n-C14:0) + H+ + Tetradecanoate (n-C14:0)  (periplasm)

123. Cardiolipin synthase (periplasmic, n-C14:1)
   2 Phosphatidylglycerol (ditetradec-7-enoyl, n-C14:1) <=> Cardiolipin (tetratetradec-7-enoyl, n-C14:1) + Glycerol  (periplasm)
   Genes: WP_009518377.1 or WP_009518987.1 or WP_050980576.1

124. Cardiolipin hydrolase (periplasm, n-C14:1)
   Cardiolipin (tetratetradec-7-enoyl, n-C14:1) + H2O => H+ + 1,2-ditetradec-7-enoyl-sn-glycerol 3-phosphate + Phosphatidylglycerol (ditetradec-7-enoyl, n-C14:1)  (periplasm)

125. Phospholipase A1 (phosphatidate, n-C14:1) (periplasm), EC 3.1.1.32
   H2O + 1,2-ditetradec-7-enoyl-sn-glycerol 3-phosphate => 2-tetradec-7-enoyl-sn-glycerol 3-phosphate + Tetradecenoate (n-C14:1)  (periplasm)

126. Phospholipase A1 (phosphatidylglycerol, n-C14:1) (periplasm)
   H2O + Phosphatidylglycerol (ditetradec-7-enoyl, n-C14:1) => 2-Acyl-sn-glycero-3-phosphoglycerol (n-C14:1) + H+ + Tetradecenoate (n-C14:1)  (periplasm)

127. Cardiolipin synthase (periplasmic, n-C16:0)
   2 Phosphatidylglycerol (dihexadecanoyl, n-C16:0) <=> Cardiolipin (tetrahexadecanoyl, n-C16:0) + Glycerol  (periplasm)
   Genes: WP_009518377.1 or WP_009518987.1 or WP_050980576.1

128. Cardiolipin hydrolase (periplasm, n-C16:0)
   Cardiolipin (tetrahexadecanoyl, n-C16:0) + H2O => H+ + 1,2-dihexadecanoyl-sn-glycerol 3-phosphate + Phosphatidylglycerol (dihexadecanoyl, n-C16:0)  (periplasm)

129. Phospholipase A1 (phosphatidate, n-C16:0) (periplasm), EC 3.1.1.32
   H2O + 1,2-dihexadecanoyl-sn-glycerol 3-phosphate => 2-hexadecanoyl-sn-glycerol 3-phosphate + Hexadecanoate (n-C16:0)  (periplasm)

130. Phospholipase A1 (phosphatidylglycerol, n-C16:0) (periplasm)
   H2O + Phosphatidylglycerol (dihexadecanoyl, n-C16:0) => 2-Acyl-sn-glycero-3-phosphoglycerol (n-C16:0) + H+ + Hexadecanoate (n-C16:0)  (periplasm)

131. Cardiolipin synthase (periplasmic, n-C16:1)
   2 Phosphatidylglycerol (dihexadec-9-enoyl, n-C16:1) <=> Cardiolipin (tetrahexadec-9-enoyl, n-C16:1) + Glycerol  (periplasm)
   Genes: WP_009518377.1 or WP_009518987.1 or WP_050980576.1

132. Cardiolipin hydrolase (periplasm, n-C16:1)
   Cardiolipin (tetrahexadec-9-enoyl, n-C16:1) + H2O => H+ + 1,2-dihexadec-9-enoyl-sn-glycerol 3-phosphate + Phosphatidylglycerol (dihexadec-9-enoyl, n-C16:1)  (periplasm)

133. Phospholipase A1 (phosphatidate, n-C16:1) (periplasm)
   H2O + 1,2-dihexadec-9-enoyl-sn-glycerol 3-phosphate => 2-hexadec-9-enoyl-sn-glycerol 3-phosphate + Hexadecenoate (n-C16:1)  (periplasm)

134. Phospholipase A1 (phosphatidylglycerol, n-C16:1) (periplasm)
   H2O + Phosphatidylglycerol (dihexadec-9-enoyl, n-C16:1) => 2-Acyl-sn-glycero-3-phosphoglycerol (n-C16:1) + H+ + Hexadecenoate (n-C16:1)  (periplasm)

135. Cardiolipin synthase (periplasmic, n-C18:0)
   2 Phosphatidylglycerol (dioctadecanoyl, n-C18:0) <=> Cardiolipin (tetraoctadecanoyl, n-C18:0) + Glycerol  (periplasm)
   Genes: WP_009518377.1 or WP_009518987.1 or WP_050980576.1

136. Cardiolipin hydrolase (periplasm, n-C18:0)
   Cardiolipin (tetraoctadecanoyl, n-C18:0) + H2O => H+ + 1,2-dioctadecanoyl-sn-glycerol 3-phosphate + Phosphatidylglycerol (dioctadecanoyl, n-C18:0)  (periplasm)

137. Phospholipase A1 (phosphatidate, n-C18:0) (periplasm), EC 3.1.1.32
   H2O + 1,2-dioctadecanoyl-sn-glycerol 3-phosphate => 2-octadecanoyl-sn-glycerol 3-phosphate + Octadecanoate (n-C18:0)  (periplasm)

138. Phospholipase A1 (phosphatidylglycerol, n-C18:0) (periplasm)
   H2O + Phosphatidylglycerol (dioctadecanoyl, n-C18:0) => 2-Acyl-sn-glycero-3-phosphoglycerol (n-C18:0) + H+ + Octadecanoate (n-C18:0)  (periplasm)

139. Cardiolipin synthase (periplasmic, n-C18:1)
   2 Phosphatidylglycerol (dioctadec-11-enoyl, n-C18:1) <=> Cardiolipin (tetraoctadec-11-enoyl, n-C18:1) + Glycerol  (periplasm)
   Genes: WP_009518377.1 or WP_009518987.1 or WP_050980576.1

140. Cardiolipin hydrolase (periplasm, n-C18:1)
   Cardiolipin (tetraoctadec-11-enoyl, n-C18:1) + H2O => H+ + 1,2-dioctadec-11-enoyl-sn-glycerol 3-phosphate + Phosphatidylglycerol (dioctadec-11-enoyl, n-C18:1)  (periplasm)

141. Phospholipase A1 (phosphatidate, n-C18:1) (periplasm)
   H2O + 1,2-dioctadec-11-enoyl-sn-glycerol 3-phosphate => 2-octadec-11-enoyl-sn-glycerol 3-phosphate + Octadecenoate (n-C18:1)  (periplasm)

142. Phospholipase A1 (phosphatidylglycerol, n-C18:1) (periplasm)
   H2O + Phosphatidylglycerol (dioctadec-11-enoyl, n-C18:1) => 2-Acyl-sn-glycero-3-phosphoglycerol (n-C18:1) + H+ + Octadecenoate (n-C18:1)  (periplasm)

143. Phosphatidylglycerol phosphate phosphatase (periplasm, n-C14:0)
   H2O + Phosphatidylglycerophosphate (ditetradecanoyl, n-C14:0) => Phosphatidylglycerol (ditetradecanoyl, n-C14:0) + Phosphate  (periplasm)
   Genes: WP_009520535.1

144. Phosphatidylglycerol phosphate phosphatase (periplasm, n-C14:1)
   H2O + Phosphatidylglycerophosphate (ditetradec-7-enoyl, n-C14:1) => Phosphatidylglycerol (ditetradec-7-enoyl, n-C14:1) + Phosphate  (periplasm)
   Genes: WP_009520535.1

145. Phosphatidylglycerol phosphate phosphatase (periplasm, n-C16:0), EC 3.1.3.27
   H2O + Phosphatidylglycerophosphate (dihexadecanoyl, n-C16:0) => Phosphatidylglycerol (dihexadecanoyl, n-C16:0) + Phosphate  (periplasm)
   Genes: WP_009520535.1

146. Phosphatidylglycerol phosphate phosphatase (periplasm, n-C16:1), EC 3.1.3.27
   H2O + Phosphatidylglycerophosphate (dihexadec-9-enoyl, n-C16:1) => Phosphatidylglycerol (dihexadec-9-enoyl, n-C16:1) + Phosphate  (periplasm)
   Genes: WP_009520535.1

147. Phosphatidylglycerol phosphate phosphatase (periplasm, n-C18:0), EC 3.1.3.27
   H2O + Phosphatidylglycerophosphate (dioctadecanoyl, n-C18:0) => Phosphatidylglycerol (dioctadecanoyl, n-C18:0) + Phosphate  (periplasm)
   Genes: WP_009520535.1

148. Phosphatidylglycerol phosphate phosphatase (periplasm, n-C18:1), EC 3.1.3.27
   H2O + Phosphatidylglycerophosphate (dioctadec-11-enoyl, n-C18:1) => Phosphatidylglycerol (dioctadec-11-enoyl, n-C18:1) + Phosphate  (periplasm)
   Genes: WP_009520535.1

149. Phospholipase A1 (phosphatidylethanolamine, n-C12:0) (periplasm)
   H2O + Phosphatidylethanolamine (didodecanoyl, n-C12:0) => 2-Acyl-sn-glycero-3-phosphoethanolamine (n-C12:0) + Dodecanoate (n-C12:0) + H+  (periplasm)

150. Phospholipase A1 (phosphatidylethanolamine, n-C14:0) (periplasm)
   H2O + Phosphatidylethanolamine (ditetradecanoyl, n-C14:0) => 2-Acyl-sn-glycero-3-phosphoethanolamine (n-C14:0) + H+ + Tetradecanoate (n-C14:0)  (periplasm)

151. Phospholipase A1 (phosphatidylethanolamine, n-C14:1) (periplasm)
   H2O + Phosphatidylethanolamine (ditetradec-7-enoyl, n-C14:1) => 2-Acyl-sn-glycero-3-phosphoethanolamine (n-C14:1) + H+ + Tetradecenoate (n-C14:1)  (periplasm)

152. Phospholipase A1 (phosphatidylethanolamine, n-C16:0) (periplasm), EC 3.1.1.32
   H2O + Phosphatidylethanolamine (dihexadecanoyl, n-C16:0) => 2-Acyl-sn-glycero-3-phosphoethanolamine (n-C16:0) + H+ + Hexadecanoate (n-C16:0)  (periplasm)

153. Phospholipase A1 (phosphatidylethanolamine, n-C16:1) (periplasm)
   H2O + Phosphatidylethanolamine (dihexadec-9enoyl, n-C16:1) => 2-Acyl-sn-glycero-3-phosphoethanolamine (n-C16:1) + H+ + Hexadecenoate (n-C16:1)  (periplasm)

154. Phospholipase A1 (phosphatidylethanolamine, n-C18:0) (periplasm), EC 3.1.1.32
   H2O + Phosphatidylethanolamine (dioctadecanoyl, n-C18:0) => 2-Acyl-sn-glycero-3-phosphoethanolamine (n-C18:0) + H+ + Octadecanoate (n-C18:0)  (periplasm)

155. Phospholipase A1 (phosphatidylethanolamine, n-C18:1) (periplasm)
   H2O + Phosphatidylethanolamine (dioctadec-11-enoyl, n-C18:1) => 2-Acyl-sn-glycero-3-phosphoethanolamine (n-C18:1) + H+ + Octadecenoate (n-C18:1)  (periplasm)

156. Phospholipase A2 (phosphatidylethanolamine, n-C12:0) (periplasm)
   H2O + Phosphatidylethanolamine (didodecanoyl, n-C12:0) => 1-Acyl-sn-glycero-3-phosphoethanolamine (n-C12:0) + Dodecanoate (n-C12:0) + H+  (periplasm)

157. Lysophospholipase L1 (2-acylglycerophosphoethanolamine, n-C12:0) (periplasm)
   1-Acyl-sn-glycero-3-phosphoethanolamine (n-C12:0) + H2O => Dodecanoate (n-C12:0) + Sn-Glycero-3-phosphoethanolamine + H+  (periplasm)
   Genes: WP_009517637.1

Genes: WP_009517959.1, WP_009519851.1, WP_009518788.1, WP_009518793.1, WP_009516616.1, WP_009517760.1, WP_009518479.1, WP_009520349.1, WP_009517989.1, WP_009518377.1, WP_009518987.1, WP_050980576.1, WP_009518998.1, WP_009516548.1, WP_009517555.1, WP_009517143.1, WP_009520610.1, WP_009516522.1, WP_069903120.1, WP_009517637.1, WP_009518160.1, WP_009516363.1, WP_009520535.1, WP_009515227.1, WP_009517058.1, WP_009516306.1

Subsystem: Glycerophospholipid metabolism